# Cell wall organisation > pectin > rhamnogalacturonan II > biosynthesis > 2-keto-3-deoxymanno-octulosonic acid (KDO) biosynthesis

Organism: Citrus clementina
Source: MapMan bin assignment (PLAZA 5.0)

Cell wall organisation > pectin > rhamnogalacturonan II > biosynthesis > 2-keto-3-deoxymanno-octulosonic acid (KDO) biosynthesis > D-arabinose-5-phosphate isomerase (1):
- LOC18049936 (probable arabinose 5-phosphate isomerase)

Cell wall organisation > pectin > rhamnogalacturonan II > biosynthesis > 2-keto-3-deoxymanno-octulosonic acid (KDO) biosynthesis > KDO-8-phosphate synthase (1):
- LOC18031288 (2-dehydro-3-deoxyphosphooctonate aldolase)

Cell wall organisation > pectin > rhamnogalacturonan II > biosynthesis > 2-keto-3-deoxymanno-octulosonic acid (KDO) biosynthesis > CMP-KDO synthetase (1):
- LOC18053850 (3-deoxy-manno-octulosonate cytidylyltransferase, mitochondrial)

Identifier: 21.3.3.1.2
Parent bin: Cell wall organisation > pectin > rhamnogalacturonan II > biosynthesis
Child terms with annotated genes: Cell wall organisation > pectin > rhamnogalacturonan II > biosynthesis > 2-keto-3-deoxymanno-octulosonic acid (KDO) biosynthesis > D-arabinose-5-phosphate isomerase (1); Cell wall organisation > pectin > rhamnogalacturonan II > biosynthesis > 2-keto-3-deoxymanno-octulosonic acid (KDO) biosynthesis > KDO-8-phosphate synthase (1); Cell wall organisation > pectin > rhamnogalacturonan II > biosynthesis > 2-keto-3-deoxymanno-octulosonic acid (KDO) biosynthesis > CMP-KDO synthetase (1)
